Citric Acid Cycle in Methylobacter luteus IMV B 3098
Subsystem of EMBL GEMs Methylobacter luteus IMV B 3098, a genome-scale metabolic model of Methylobacter luteus IMV B 3098. It holds 10 reactions and 17 genes.
The model file names no subsystems; reactions are grouped by the subsystem or pathway that their identifiers have in BiGG, VMH, KEGG or MetaCyc, so a group may be only a fragment of its pathway.

1. Oxoglutarate dehydrogenase (dihydrolipoamide S-succinyltransferase), EC 2.3.1.61
   CoA + S Succinyldihydrolipoamide -> Succinyl-CoA + Dihydrolipoamide  (cytosol)
   Genes: WP_027158068.1

2. Succinyl-CoA synthetase (ADP-forming), EC 6.2.1.5
   ATP + CoA + Succinate <-> ADP + Phosphate + Succinyl-CoA  (cytosol)
   Genes: (WP_027156804.1 and WP_027156805.1) or (WP_027156804.1 and WP_027159035.1) or (WP_027156805.1 and WP_027159034.1) or (WP_027159034.1 and WP_027159035.1)

3. Fumarate reductase, EC 1.3.99.1
   2-Demethylmenaquinol 8 + Fumarate -> 2-Demethylmenaquinone 8 + Succinate  (cytosol)

4. Malate dehydrogenase, EC 1.1.1.37
   L-Malate + NAD+ <-> H+ + NADH + Oxaloacetate  (cytosol)
   Genes: WP_027156800.1 or WP_027157922.1

5. Citrate synthase, EC 2.3.3.3
   Acetyl-CoA + H2O + Oxaloacetate -> Citrate + CoA + H+  (cytosol)
   Genes: WP_027160277.1 or WP_036242872.1

6. Aconitase, EC 4.2.1.3
   Citrate <-> Isocitrate  (cytosol)
   Genes: WP_027157271.1 or (WP_027160025.1 and WP_036243373.1)

7. Aconitase (half-reaction B, Isocitrate hydro-lyase), EC 4.2.1.3
   Cis-Aconitate + H2O <-> Isocitrate  (cytosol)
   Genes: WP_027157271.1 or WP_027158367.1

8. Isocitrate dehydrogenase (NADP), EC 1.1.1.42
   Isocitrate + NADP+ <-> 2-Oxoglutarate + CO2 + NADPH  (cytosol)
   Genes: WP_027158922.1

9. 2-Oxogluterate dehydrogenase, EC 2.3.1.61
   2-Oxoglutarate + CoA + NAD+ -> CO2 + NADH + Succinyl-CoA  (cytosol)
   Genes: (WP_027158067.1 and WP_027158068.1 and WP_027158069.1) or (WP_027158067.1 and WP_027158068.1 and WP_036243060.1)

10. Aconitase (half-reaction A, Citrate hydro-lyase), EC 4.2.1.3
   Citrate <-> Cis-Aconitate + H2O  (cytosol)
   Genes: WP_027157271.1 or WP_027158367.1

Genes: WP_027157271.1, WP_027160025.1, WP_036243373.1, WP_027158367.1, WP_027158068.1, WP_027158067.1, WP_027158069.1, WP_036243060.1, WP_027160277.1, WP_036242872.1, WP_027158922.1, WP_027156800.1, WP_027157922.1, WP_027156804.1, WP_027156805.1, WP_027159035.1, WP_027159034.1